D-xylose degradation in Botryotinia narcissicola

Class: Carbohydrate metabolism. Proteins placed by automatic annotation (unreviewed entries).

Other members. Genes: BOTNAR_0031g00290 (A0A4Z1JFS5)
